A KEGG organism pathway
Organism: Mycoplasmopsis bovigenitalium (Prokaryotes > Bacteria > Mycoplasmatota > Mycoplasmopsis)
Genes are placed on KEGG's reference pathway by orthology. The organism may not use every step.

[Reactions]
- Glycine => L-Serine. 5,10-Methylenetetrahydrofolate + Glycine + H2O <=> Tetrahydrofolate + L-Serine (R00945, EC 2.1.2.1). Catalysed by glycine hydroxymethyltransferase: MBVG596_0233.
- 2-Phospho-D-glycerate <=> Phosphoenolpyruvate. 2-Phospho-D-glycerate <=> Phosphoenolpyruvate + H2O (R00658, EC 4.2.1.11). Catalysed by enolase 1/2/3: MBVG596_0920.
- Acetate <=> Acetyl phosphate. ATP + Acetate <=> ADP + Acetyl phosphate (R00315, EC 2.7.2.1). Catalysed by acetate kinase: MBVG596_0196, MBVG596_0669.
- Acetyl phosphate <=> Acetyl-CoA. Acetyl-CoA + Orthophosphate <=> CoA + Acetyl phosphate (R00230, EC 2.3.1.8). Catalysed by phosphate acetyltransferase: MBVG596_0194, MBVG596_0668.
- Glycerone phosphate <=> D-Fructose 1,6-bisphosphate. D-Fructose 1,6-bisphosphate <=> Glycerone phosphate + D-Glyceraldehyde 3-phosphate (R01068, EC 4.1.2.13). Catalysed by fructose-bisphosphate aldolase, class II: MBVG596_0592.
- L-Serine => 5,10-Methylenetetrahydromethanopterin. L-Serine + 5,6,7,8-Tetrahydromethanopterin <=> 5,10-Methylenetetrahydromethanopterin + Glycine + H2O (R09099, EC 2.1.2.1). Catalysed by glycine hydroxymethyltransferase: MBVG596_0233.

This pathway is Methane metabolism - Mycoplasmopsis bovigenitalium.
KEGG pathway mbov00680
Class: Metabolism > Energy metabolism
